Glutathione biosynthesis in Pseudoxanthomonas suwonensis

Class: Sulfur metabolism. Proteins placed by automatic annotation (unreviewed entries).

Sub-pathway: glutathione from L-cysteine and L-glutamate
Step 2 of 2: glutathione synthase (EC 6.3.2.3). Genes: gshB (WQ53_11940, A0A0E3Z3A4)
  gamma-L-glutamyl-L-cysteine + glycine + ATP = glutathione + ADP + phosphate + H(+) [RHEA:13557]
